A KEGG organism pathway
Organism: Tautonia plasticadhaerens (Prokaryotes > Bacteria > Planctomycetota > Tautonia)
Derived from the reference map by orthology, which does not show that the pathway is active here.

Reaction sequence 1 (genes listed for only part of it)
1) D-Glucose 1-phosphate => UDP-glucose. Reaction R00289. No gene is listed for this step.
2) UDP-glucose => UDP-6-sulfoquinovose. UDP-glucose + Sulfite <=> UDP-6-sulfoquinovose + H2O (R05775, EC 3.13.1.1). Catalysed by UDP-sulfoquinovose synthase: galE_2 (ElP_61020).
3) UDP-6-sulfoquinovose + 1,2-Diacyl-sn-glycerol => Sulfoquinovosyldiacylglycerol. UDP-6-sulfoquinovose + 1,2-Diacyl-sn-glycerol <=> Sulfoquinovosyldiacylglycerol + UDP (R06867). Catalysed by sulfoquinovosyltransferase: mgtA_2 (ElP_60990).

Further reactions
* Glycerol => sn-Glycerol 3-phosphate. ATP + Glycerol <=> ADP + sn-Glycerol 3-phosphate (R00847, EC 2.7.1.30). Catalysed by glycerol kinase: glpK (ElP_36660).
* D-Glyceraldehyde <=> D-Glycerate. D-Glyceraldehyde + NAD+ + H2O <=> D-Glycerate + NADH + H+ (R01752, EC 1.2.1.3). Catalysed by aldehyde dehydrogenase (NAD+): betB (ElP_21100).
* D-Glycerate => 2-Phospho-D-glycerate. D-Glycerate + ATP <=> 2-Phospho-D-glycerate + ADP (R08572, EC 2.7.1.165). Catalysed by glycerate 2-kinase: garK (ElP_46020).
* Acyl-[acyl-carrier protein] => Acyl phosphate. Acyl-[acyl-carrier protein] + Orthophosphate <=> Acyl phosphate + Acyl-carrier protein (R12240, EC 2.3.1.274). Catalysed by phosphate acyltransferase: plsX (ElP_07730).

Name of this pathway: Glycerolipid metabolism - Tautonia plasticadhaerens
KEGG pathway tpla00561
Class: Metabolism > Lipid metabolism
